Pathway: RNA degradation - Crystallibacter crystallopoietes
KEGG pathway acry03018
Organism: Crystallibacter crystallopoietes (Prokaryotes > Bacteria > Actinomycetota > Crystallibacter)
The steps and any description are KEGG's general ones. This genome's genes are matched to them by orthology.
Class: Genetic Information Processing > Folding, sorting and degradation

Genes
- AC20117_19565: ribonuclease E/G [K08300; EC 3.1.26.12]
- AC20117_13765: phosphopyruvate hydratase [K01689; EC 4.2.1.11]
- AC20117_16665: polyribonucleotide nucleotidyltransferase [K00962; EC 2.7.7.8]
- AC20117_01925: ATP-dependent RNA helicase [K05592; EC 5.6.2.7]
- AC20117_10205: recombinase RecQ [K03654; EC 5.6.2.4]
- AC20117_15640: recombinase RecQ [K03654; EC 5.6.2.4]
- AC20117_21730: transcription termination factor Rho [K03628]
- AC20117_09150: RNase J family beta-CASP ribonuclease [K12574; EC 3.1.-.-]
- AC20117_16755: RNase J family beta-CASP ribonuclease [K12574; EC 3.1.-.-]
- AC20117_02870: molecular chaperone DnaK [K04043]
- AC20117_00990: chaperonin GroL [K04077; EC 5.6.1.7]
- AC20117_10725: chaperonin GroL [K04077; EC 5.6.1.7]
- AC20117_01795: RNA degradosome polyphosphate kinase [K00937; EC 2.7.4.1]
- AC20117_15625: polyphosphate kinase 2 [K22468; EC 2.7.4.34]
